# Cysteine and methionine metabolism - Eubacterium siraeum V10Sc8a
KEGG pathway esr00270
Organism: Eubacterium siraeum V10Sc8a (Prokaryotes > Bacteria > Clostridia > unclassified Oscillospiraceae)
Projected from a reference pathway through KEGG orthologs, so not all of it need apply to this organism.
Class: Metabolism > Amino acid metabolism

Cysteine and methionine are sulfur-containing amino acids. Cysteine is synthesized from serine through different pathways in different organism groups. In bacteria and plants, cysteine is converted from serine (via acetylserine) by transfer of hydrogen sulfide. In animals, methionine-derived homocysteine is used as sulfur source and its condensation product with serine (cystathionine) is converted to cysteine. Cysteine is metabolized to pyruvate in multiple routes. Methionine is an essential amino acid, which animals cannot synthesize. In bacteria and plants, methionine is synthesized from aspartate. S-Adenosylmethionine (SAM), synthesized from methionine and ATP, is a methyl group donor in many important transfer reactions including DNA methylation for regulation of gene expression. SAM may also be used to regenerate methionine in the methionine salvage pathway.

## Cysteine biosynthesis, serine => cysteine (module M00021, complete in this genome)
Step 1: L-Serine <=> O-Acetyl-L-serine. L-Serine + Acetyl-CoA <=> O-Acetyl-L-serine + CoA (R00586, EC 2.3.1.30). Catalysed by serine O-acetyltransferase: ES1_03280.
Step 2: O-Acetyl-L-serine + Hydrogen sulfide => L-Cysteine. O-Acetyl-L-serine + Hydrogen sulfide <=> L-Cysteine + Acetate (R00897, EC 2.5.1.47). Catalysed by cysteine synthase: ES1_25600.

## Methionine biosynthesis, aspartate => homoserine => methionine (module M00017, partly present)
Step 1: L-Aspartate => 4-Phospho-L-aspartate. ATP + L-Aspartate <=> ADP + 4-Phospho-L-aspartate (R00480, EC 2.7.2.4). Catalysed by aspartate kinase: ES1_08100.
Step 2: 4-Phospho-L-aspartate => L-Aspartate 4-semialdehyde. L-Aspartate 4-semialdehyde + Orthophosphate + NADP+ <=> 4-Phospho-L-aspartate + NADPH + H+ (R02291, EC 1.2.1.11). Catalysed by aspartate-semialdehyde dehydrogenase: ES1_20680.
Step 3: L-Aspartate 4-semialdehyde <=> L-Homoserine. L-Homoserine + NAD+ <=> L-Aspartate 4-semialdehyde + NADH + H+ (R01773, EC 1.1.1.3). Catalysed by homoserine dehydrogenase: ES1_22140. Alternatively: L-Homoserine + NADP+ <=> L-Aspartate 4-semialdehyde + NADPH + H+ (R01775, EC 1.1.1.3). Catalysed by homoserine dehydrogenase: ES1_22140.
Step 4: L-Homoserine <=> O-Succinyl-L-homoserine. Succinyl-CoA + L-Homoserine <=> CoA + O-Succinyl-L-homoserine (R01777, EC 2.3.1.46). Catalysed by homoserine O-succinyltransferase/O-acetyltransferase: ES1_19850.
Step 5: O-Succinyl-L-homoserine => L-Cystathionine. Reaction R03260. No gene is listed for this step.
Step 6: From the product of step 3: L-Homoserine => O-Phospho-L-homoserine. Reaction R01771. No gene is listed for this step.
Step 7: O-Phospho-L-homoserine => L-Cystathionine. Reaction R13363. No gene is listed for this step.
Step 8: L-Cystathionine => L-Homocysteine. Reaction R01286. No gene is listed for this step.
Step 9: L-Homocysteine => L-Methionine. Reaction R00946 or R04405. No gene is listed for this step.

## Methionine degradation (module M00035, partly present)
Step 1: L-Methionine => S-Adenosyl-L-methionine. Orthophosphate + Diphosphate + S-Adenosyl-L-methionine <=> ATP + L-Methionine + H2O (R00177, EC 2.5.1.6). Catalysed by S-adenosylmethionine synthetase: ES1_03110, ES1_04870.
Step 2: S-Adenosyl-L-methionine => S-Adenosyl-L-homocysteine. S-Adenosyl-L-methionine + DNA cytosine <=> S-Adenosyl-L-homocysteine + 5-Methylcytosine in DNA (R04858, EC 2.1.1.37). Catalysed by DNA (cytosine-5)-methyltransferase 1: ES1_15320.
Step 3: S-Adenosyl-L-homocysteine => L-Homocysteine. S-Adenosyl-L-homocysteine + H2O <=> Adenosine + L-Homocysteine (R00192, EC 3.13.2.1). Catalysed by adenosylhomocysteinase: ES1_11610.
Step 4: L-Serine + L-Homocysteine => L-Cystathionine. Reaction R01290. No gene is listed for this step.

## Further reactions
  S-Adenosylmethioninamine => 5'-Methylthioadenosine. S-Adenosylmethioninamine + Putrescine <=> 5'-Methylthioadenosine + Spermidine (R01920, EC 2.5.1.16). Catalysed by spermidine synthase: ES1_06410.
  Methanethiol => L-Methionine. O-Acetyl-L-homoserine + Methanethiol <=> L-Methionine + Acetate (R00651, EC 2.5.1.49). Catalysed by O-acetylhomoserine (thiol)-lyase: ES1_26260.
  5'-Methylthioadenosine => 5'-S-Methyl-5'-thioinosine. 5'-Methylthioadenosine + H2O <=> 5'-S-Methyl-5'-thioinosine + Ammonia (R09660, EC 3.5.4.31). Catalysed by 5-methylthioadenosine/S-adenosylhomocysteine deaminase: ES1_11620.
  S-Inosyl-L-homocysteine => S-Adenosyl-L-homocysteine. S-Adenosyl-L-homocysteine + H2O <=> S-Inosyl-L-homocysteine + Ammonia (R00193, EC 3.5.4.28). Catalysed by 5-methylthioadenosine/S-adenosylhomocysteine deaminase: ES1_11620.
  L-Homoserine => O-Acetyl-L-homoserine. Acetyl-CoA + L-Homoserine <=> CoA + O-Acetyl-L-homoserine (R01776, EC 2.3.1.31). Catalysed by homoserine O-succinyltransferase/O-acetyltransferase: ES1_19850.
  O-Acetyl-L-homoserine => L-Homocysteine. O-Acetyl-L-homoserine + Hydrogen sulfide <=> L-Homocysteine + Acetate (R01287, EC 2.5.1.49). Catalysed by O-acetylhomoserine (thiol)-lyase: ES1_26260.
  O-Acetyl-L-homoserine => L-Homocysteine. O-Acetyl-L-homoserine + Thiosulfate + Thioredoxin + H+ <=> L-Homocysteine + Sulfite + Thioredoxin disulfide + Acetate (R02026). Catalysed by O-acetylhomoserine (thiol)-lyase: ES1_26260.
  2-Oxobutanoate <=> (S)-2-Aminobutanoate. (S)-2-Aminobutanoate + 2-Oxoglutarate <=> 2-Oxobutanoate + L-Glutamate (R10991, EC 2.6.1.42). Catalysed by branched-chain amino acid aminotransferase: ES1_03840.
  O-Phospho-L-serine <=> 3-Phosphonooxypyruvate. O-Phospho-L-serine + 2-Oxoglutarate <=> 3-Phosphonooxypyruvate + L-Glutamate (R04173, EC 2.6.1.52). Catalysed by phosphoserine aminotransferase: ES1_02460.
  3-Phosphonooxypyruvate <=> 3-Phospho-D-glycerate. 3-Phospho-D-glycerate + NAD+ <=> 3-Phosphonooxypyruvate + NADH + H+ (R01513, EC 1.1.1.95). Catalysed by D-3-phosphoglycerate dehydrogenase / 2-oxoglutarate reductase: ES1_02450.
  O-Phospho-L-serine => L-Cysteine. O-Phospho-L-serine + Hydrogen sulfide <=> L-Cysteine + Orthophosphate (R07274, EC 2.5.1.47). Catalysed by cysteine synthase: ES1_25600.

## Modules complete in this genome
  Cysteine biosynthesis, serine => cysteine (M00021)
